Ubiquinone and other terpenoid-quinone biosynthesis in Oscillibacter sp. CAG:241 & CIM:MAG 164 1 (metagenomic species pangenome msp_0352)
Subsystem of Gut microbiome atlas model msp_0352, a genome-scale metabolic model of Oscillibacter sp. CAG:241 & CIM:MAG 164 1 (metagenomic species pangenome msp_0352). It holds 11 reactions.
The model file names no subsystems; reactions are grouped by the subsystem or pathway that their identifiers have in BiGG, VMH, KEGG or MetaCyc, so a group may be only a fragment of its pathway.

reaction | equation | compartment | EC | gene rule | PMID
rxn00527: L-Tyrosine:2-oxoglutarate aminotransferase | 2-Oxoglutarate + L-Tyrosine ⇌ L-Glutamate + p-hydroxyphenylpyruvate | cytosol | 2.6.1.1, 2.6.1.1, 2.6.1.9, 2.6.1.5, 2.6.1.57, 2.6.1.9 | - | -
rxn03395: 2-octaprenyl-6-hydroxyphenol methylase | S-Adenosyl-L-methionine + 2-Octaprenyl-6-hydroxyphenol → S-Adenosyl-homocysteine + H+ + 2-Octaprenyl-6-methoxyphenol | cytosol | 2.1.1.64 | - | -
rxn11946: 3-demethylubiquinone-9 3-o-methyltransferase | S-Adenosyl-L-methionine + 2-Octaprenyl-3-methyl-5-hydroxy-6-methoxy-1,4-benzoquinone ⇌ S-Adenosyl-homocysteine + Ubiquinone-8 | cytosol | 2.1.1.64 | - | -
rxn14029: S-adenosyl-L-methionine:3-polyprenylcatechol 1-O-methyltransferase | S-Adenosyl-L-methionine + 3-Polyprenylcatechol ⇌ S-Adenosyl-homocysteine + 2-Polyprenyl-6-methoxyphenol | cytosol | 2.1.1.- | - | -
rxn03397 | S-Adenosyl-L-methionine + 2-Octaprenyl-6-methoxy-1,4-benzoquinone → S-Adenosyl-homocysteine + H+ + 2-Octaprenyl-3-methyl-6-methoxy-1,4-benzoquinone | cytosol | 2.1.1.- | - | -
rxn03893: Hydroxybenzoate octaprenyltransferase | 4-Hydroxybenzoate + Farnesylfarnesylgeraniol → PPi + 3-Octaprenyl-4-hydroxybenzoate | cytosol | 2.5.1.- | - | -
rxn04674 | S-Adenosyl-L-methionine + Demethylphylloquinone → S-Adenosyl-homocysteine + H+ + Vitamin K1 | cytosol | 2.1.1.- | - | -
rxn05004: S-adenosyl-L-methionine:gamma-tocopherol 5-O-methyltransferase | S-Adenosyl-L-methionine + gamma-Tocopherol → S-Adenosyl-homocysteine + H+ + Vitamin E | cytosol | 2.1.1.95 | - | -
rxn06831: s-adenosylmethione:2-demethylmenaquinol methyltransferase | S-Adenosyl-L-methionine + H+ + 2dmmq7 → S-Adenosyl-homocysteine + mql7 | cytosol | 2.1.1.- | - | -
rxn07332 | S-Adenosyl-L-methionine + 2-Methyl-6-phytylquinol → S-Adenosyl-homocysteine + H+ + 2,3-Dimethyl-5-phytylquinol | cytosol | 2.1.1.-, 2.1.1.295 | - | -
rxn07335 | S-Adenosyl-L-methionine + delta-Tocopherol → S-Adenosyl-homocysteine + H+ + beta-Tocopherol | cytosol | 2.1.1.95 | - | -